Alanine, aspartate and glutamate metabolism - Limosilactobacillus pontis
KEGG pathway lpon00250
Organism: Limosilactobacillus pontis (Prokaryotes > Bacteria > Bacilli > Limosilactobacillus)
The steps and any description are KEGG's general ones. This genome's genes are matched to them by orthology.
Class: Metabolism > Amino acid metabolism

Reactions:
Succinate semialdehyde => Succinate. Succinate semialdehyde + NAD+ + H2O <=> Succinate + NADH + H+ (R00713, EC 1.2.1.16). Catalysed by succinate-semialdehyde dehydrogenase / glutarate-semialdehyde dehydrogenase: LP475_00910.
Succinate semialdehyde => Succinate. Succinate semialdehyde + NADP+ + H2O <=> Succinate + NADPH + H+ (R00714, EC 1.2.1.16, 1.2.1.79). Catalysed by succinate-semialdehyde dehydrogenase / glutarate-semialdehyde dehydrogenase: LP475_00910.
L-Glutamate => L-Glutamine. ATP + L-Glutamate + Ammonia <=> ADP + Orthophosphate + L-Glutamine (R00253, EC 6.3.1.2). Catalysed by glutamine synthetase: glnA (LP475_05610).
L-Glutamine => Ammonia + L-Glutamate. L-Glutamine + H2O <=> L-Glutamate + Ammonia (R00256, EC 3.5.1.2, 6.3.5.5). Catalysed by carbamoyl-phosphate synthase large subunit: LP475_04770; carbamoyl-phosphate synthase small subunit: LP475_04775; phosphoribosylformylglycinamidine synthase subunit PurQ / glutaminase: purQ (LP475_00630).
L-Glutamine => Carbamoyl phosphate. 2 ATP + L-Glutamine + HCO3- + H2O <=> 2 ADP + Orthophosphate + L-Glutamate + Carbamoyl phosphate (R00575, EC 6.3.5.5). Catalysed by carbamoyl-phosphate synthase large subunit: LP475_04770; carbamoyl-phosphate synthase small subunit: LP475_04775.
L-Glutamine => D-Glucosamine 6-phosphate. L-Glutamine + D-Fructose 6-phosphate <=> L-Glutamate + D-Glucosamine 6-phosphate (R00768, EC 2.6.1.16). Catalysed by glutamine---fructose-6-phosphate transaminase (isomerizing): glmS (LP475_02250).
L-Glutamine => 5-Phosphoribosylamine. 5-Phosphoribosylamine + Diphosphate + L-Glutamate <=> L-Glutamine + 5-Phospho-alpha-D-ribose 1-diphosphate + H2O (R01072, EC 2.4.2.14). Catalysed by amidophosphoribosyltransferase: LP475_00640.
L-Aspartate => L-Asparagine. ATP + L-Aspartate + Ammonia <=> AMP + Diphosphate + L-Asparagine (R00483, EC 6.3.1.1). Catalysed by aspartate--ammonia ligase: LP475_08395.
L-Asparagine => L-Aspartate. L-Asparagine + H2O <=> L-Aspartate + Ammonia (R00485, EC 3.5.1.1). Catalysed by L-asparaginase: LP475_08420.
L-Aspartate <=> D-Aspartate (R00491, EC 5.1.1.13). Catalysed by aspartate racemase: LP475_01570.
L-Aspartate <=> L-Asparagine. ATP + L-Aspartate + L-Glutamine + H2O <=> AMP + Diphosphate + L-Asparagine + L-Glutamate (R00578, EC 6.3.5.4). Catalysed by asparagine synthase (glutamine-hydrolysing): asnB (LP475_08560).
L-Aspartate => N6-(1,2-Dicarboxyethyl)-AMP. GTP + IMP + L-Aspartate <=> GDP + Orthophosphate + N6-(1,2-Dicarboxyethyl)-AMP (R01135, EC 6.3.4.4). Catalysed by adenylosuccinate synthase: LP475_00290.
N6-(1,2-Dicarboxyethyl)-AMP => Fumarate. N6-(1,2-Dicarboxyethyl)-AMP <=> Fumarate + AMP (R01083, EC 4.3.2.2). Catalysed by adenylosuccinate lyase: purB (LP475_00600).
L-Aspartate => N-Carbamoyl-L-aspartate. Carbamoyl phosphate + L-Aspartate <=> Orthophosphate + N-Carbamoyl-L-aspartate (R01397, EC 2.1.3.2). Catalysed by aspartate carbamoyltransferase catalytic subunit: LP475_00540.
